Organism: Arabidopsis thaliana
Source: MapMan bin assignment (MapMan store resource 532)

Genes assigned to this bin (1):
- ARP (apurinic endonuclease-redox protein)

MapMan bin: DNA damage response > base excision repair (BER) > apurinic/apyrimidinic (AP) endonuclease activities > AP-endonuclease (ARP)
Identifier: 14.5.10.3
Parent bin: DNA damage response > base excision repair (BER) > apurinic/apyrimidinic (AP) endonuclease activities
